Biotin metabolism - Ptychodera flava
KEGG pathway pfll00780
Organism: Ptychodera flava (Eukaryotes > Animals > other Deuterostomes > Hemichordates)
Derived from the reference map by orthology, which does not show that the pathway is active here.
Class: Metabolism > Metabolism of cofactors and vitamins

[Reactions]
* Malonyl-[acp] methyl ester => 3-Ketoglutaryl-[acp] methyl ester. Malonyl-[acp] methyl ester + Malonyl-[acyl-carrier protein] <=> 3-Ketoglutaryl-[acp] methyl ester + CO2 + Acyl-carrier protein (R10115, EC 2.3.1.179). Catalysed by 3-oxoacyl-[acyl-carrier-protein] synthase II: 139127047, 139127091.
* Glutaryl-[acp] methyl ester => 3-Ketopimeloyl-[acp] methyl ester. Glutaryl-[acp] methyl ester + Malonyl-[acyl-carrier protein] <=> 3-Ketopimeloyl-[acp] methyl ester + CO2 + Acyl-carrier protein (R10119, EC 2.3.1.179). Catalysed by 3-oxoacyl-[acyl-carrier-protein] synthase II: 139127047, 139127091.
* Biotin => Biotinyl-5'-AMP. ATP + Biotin <=> Diphosphate + Biotinyl-5'-AMP (R01074, EC 6.3.4.10, 6.3.4.11, 6.3.4.15, 6.3.4.9). Catalysed by biotin---protein ligase: 139142158.
* Biotinyl-5'-AMP => Holo-[carboxylase]. Biotinyl-5'-AMP + Apo-[carboxylase] <=> AMP + Holo-[carboxylase] (R05145, EC 6.3.4.10, 6.3.4.11, 6.3.4.15, 6.3.4.9). Catalysed by biotin---protein ligase: 139142158.
* Biocytin => L-Lysine + Biotin. Biocytin + H2O <=> Biotin + L-Lysine (R01077, EC 3.5.1.12). Catalysed by biotinidase: 139150993.
